# Lysine degradation - Thiothrix winogradskyi
KEGG pathway twn00310
Organism: Thiothrix winogradskyi (Prokaryotes > Bacteria > other Gammaproteobacteria > Thiothrix)
The steps and any description are KEGG's general ones. This genome's genes are matched to them by orthology.
Class: Metabolism > Amino acid metabolism

[Reactions]
* 5-Aminopentanoate <=> 5-Oxopentanoate. 5-Aminopentanoate + 2-Oxoglutarate <=> 5-Oxopentanoate + L-Glutamate (R02274, EC 2.6.1.48). Catalysed by 4-aminobutyrate aminotransferase / (S)-3-amino-2-methylpropionate transaminase / 5-aminovalerate transaminase: gabT (L2Y54_18305).
* 5-Oxopentanoate <=> Glutarate. 5-Oxopentanoate + NAD+ + H2O <=> Glutarate + NADH + H+ (R02401, EC 1.2.1.20). Catalysed by succinate-semialdehyde dehydrogenase / glutarate-semialdehyde dehydrogenase: L2Y54_10485.
* Acetoacetyl-CoA => Acetyl-CoA. 2 Acetyl-CoA <=> CoA + Acetoacetyl-CoA (R00238, EC 2.3.1.9). Catalysed by acetyl-CoA C-acetyltransferase: L2Y54_07950, L2Y54_16880.
* [Dihydrolipoyllysine-residue succinyltransferase] S-glutaryldihydrolipoyllysine => Glutaryl-CoA. Glutaryl-CoA + Enzyme N6-(dihydrolipoyl)lysine <=> CoA + [Dihydrolipoyllysine-residue succinyltransferase] S-glutaryldihydrolipoyllysine (R02571, EC 2.3.1.61). Catalysed by 2-oxoglutarate dehydrogenase E2 component (dihydrolipoamide succinyltransferase): odhB (L2Y54_17005).
* Enzyme N6-(dihydrolipoyl)lysine => Enzyme N6-(lipoyl)lysine. Enzyme N6-(dihydrolipoyl)lysine + NAD+ <=> Enzyme N6-(lipoyl)lysine + NADH + H+ (R07618, EC 1.8.1.4). Catalysed by dihydrolipoyl dehydrogenase: lpdA (L2Y54_04235), lpdA (L2Y54_17000), lpdA (L2Y54_17160).
